Pathway: O-Antigen nucleotide sugar biosynthesis - Nodularia sphaerocarpa
KEGG pathway nsph00541
Organism: Nodularia sphaerocarpa (Prokaryotes > Bacteria > Cyanobacteriota > Nodularia)
Derived from the reference map by orthology, which does not show that the pathway is active here.
Class: Metabolism > Glycan biosynthesis and metabolism

dTDP-L-Rha biosynthesis, Glc-1P => dTDP-L-Rha (module M00793, complete in this genome)
1) D-Glucose 1-phosphate => dTDP-glucose. dTTP + D-Glucose 1-phosphate <=> Diphosphate + dTDP-glucose (R02328, EC 2.7.7.24). Catalysed by glucose-1-phosphate thymidylyltransferase: rmlA (BDGGKGIB_00668).
2) dTDP-glucose => dTDP-4-oxo-6-deoxy-D-glucose. dTDP-glucose <=> dTDP-4-oxo-6-deoxy-D-glucose + H2O (R06513, EC 4.2.1.46). Catalysed by dTDP-glucose 4,6-dehydratase: rfbB (BDGGKGIB_01857).
3) dTDP-4-oxo-6-deoxy-D-glucose <=> dTDP-4-dehydro-beta-L-rhamnose (R06514, EC 5.1.3.13). Catalysed by dTDP-4-dehydrorhamnose 3,5-epimerase: rmlC (BDGGKGIB_00670), rfbC (BDGGKGIB_01800).
4) dTDP-4-dehydro-beta-L-rhamnose => dTDP-L-rhamnose. dTDP-L-rhamnose + NADP+ <=> dTDP-4-dehydro-beta-L-rhamnose + NADPH + H+ (R02777, EC 1.1.1.133). Catalysed by dTDP-4-dehydrorhamnose reductase: rfbD_1 (BDGGKGIB_00669), rmlD (BDGGKGIB_01107).

GDP-L-Fuc biosynthesis, GDP-Man => GDP-L-Fuc (module M01016, complete in this genome)
1) GDP-mannose => GDP-4-dehydro-6-deoxy-D-mannose. GDP-mannose <=> GDP-4-dehydro-6-deoxy-D-mannose + H2O (R00888, EC 4.2.1.47). Catalysed by GDPmannose 4,6-dehydratase: gmd_1 (BDGGKGIB_00666), gmd_2 (BDGGKGIB_01862).
2) GDP-4-dehydro-6-deoxy-D-mannose => GDP-L-fucose. GDP-L-fucose + NADP+ <=> GDP-4-dehydro-6-deoxy-D-mannose + NADPH + H+ (R05692, EC 1.1.1.271). Catalysed by GDP-L-fucose synthase: fcl (BDGGKGIB_01863).

CDP-Tyv biosynthesis, Glc-1P => CDP-Par => CDP-Tyv (module M01029, partly present)
1) D-Glucose 1-phosphate <=> CDP-glucose. CTP + D-Glucose 1-phosphate <=> Diphosphate + CDP-glucose (R00956, EC 2.7.7.33). Catalysed by glucose-1-phosphate cytidylyltransferase: rfbF (BDGGKGIB_01797).
2) CDP-glucose => CDP-4-dehydro-6-deoxy-D-glucose. CDP-glucose <=> CDP-4-dehydro-6-deoxy-D-glucose + H2O (R02426, EC 4.2.1.45). Catalysed by CDP-glucose 4,6-dehydratase: rfbG (BDGGKGIB_01798).
3) CDP-4-dehydro-6-deoxy-D-glucose => CDP-4-dehydro-3,6-dideoxy-D-glucose. Reaction R03391 or R03392. No gene is listed for this step.
4) CDP-4-dehydro-3,6-dideoxy-D-glucose => CDP-3,6-dideoxy-D-glucose. Reaction R04265. No gene is listed for this step.
5) CDP-3,6-dideoxy-D-glucose <=> CDP-3,6-dideoxy-D-mannose (R04266, EC 5.1.3.10). Catalysed by CDP-paratose 2-epimerase: rfbE_1 (BDGGKGIB_04337), rfbE_2 (BDGGKGIB_04341).

Further reactions
* UDP-glucose => UDP-glucuronate. UDP-glucose + H2O + 2 NAD+ <=> UDP-glucuronate + 2 NADH + 2 H+ (R00286, EC 1.1.1.22). Catalysed by UDPglucose 6-dehydrogenase: tuaD (BDGGKGIB_02956).
* UDP-N-acetyl-alpha-D-glucosamine <=> UDP-N-acetyl-D-mannosamine (R00420, EC 5.1.3.14). Catalysed by UDP-N-acetylglucosamine 2-epimerase (non-hydrolysing): sacA (BDGGKGIB_04458).
* D-Mannose 1-phosphate <=> GDP-mannose. GTP + D-Mannose 1-phosphate <=> Diphosphate + GDP-mannose (R00885, EC 2.7.7.13). Catalysed by mannose-1-phosphate guanylyltransferase: manC1 (BDGGKGIB_03089); mannose-1-phosphate guanylyltransferase / phosphomannomutase: cugP_2 (BDGGKGIB_02338).
* D-Glucose 1-phosphate <=> UDP-glucose. UTP + D-Glucose 1-phosphate <=> Diphosphate + UDP-glucose (R00289, EC 2.7.7.9). Catalysed by UTP---glucose-1-phosphate uridylyltransferase: cugP_1 (BDGGKGIB_00733).
* N-Acetyl-alpha-D-glucosamine 1-phosphate => UDP-N-acetyl-alpha-D-glucosamine. UTP + N-Acetyl-alpha-D-glucosamine 1-phosphate <=> Diphosphate + UDP-N-acetyl-alpha-D-glucosamine (R00416, EC 2.7.7.23). Catalysed by bifunctional UDP-N-acetylglucosamine pyrophosphorylase / glucosamine-1-phosphate N-acetyltransferase: glmU (BDGGKGIB_04279).

Modules complete in this genome
* dTDP-L-Rha biosynthesis, Glc-1P => dTDP-L-Rha (M00793)
* GDP-L-Fuc biosynthesis, GDP-Man => GDP-L-Fuc (M01016)
